L-leucine degradation in Panthera tigris altaica

Class: Amino-acid degradation. Proteins placed by automatic annotation (unreviewed entries).

Sub-pathway: (S)-3-hydroxy-3-methylglutaryl-CoA from 3-isovaleryl-CoA
Step 1 of 3: isovaleryl-CoA dehydrogenase (EC 1.3.8.4); short-chain acyl-CoA dehydrogenase (EC 1.3.8.1). Genes: IVD (A0A8C9IXY8)
  3-methylbutanoyl-CoA + oxidized [electron-transfer flavoprotein] + H(+) = 3-methylbut-2-enoyl-CoA + reduced [electron-transfer flavoprotein] [RHEA:12276]
  butanoyl-CoA + oxidized [electron-transfer flavoprotein] + H(+) = (2E)-butenoyl-CoA + reduced [electron-transfer flavoprotein] [RHEA:24004]
  hexanoyl-CoA + oxidized [electron-transfer flavoprotein] + H(+) = (2E)-hexenoyl-CoA + reduced [electron-transfer flavoprotein] [RHEA:43464]
  pentanoyl-CoA + oxidized [electron-transfer flavoprotein] + H(+) = (2E)-pentenoyl-CoA + reduced [electron-transfer flavoprotein] [RHEA:43456]
Step 1 of 3: isovaleryl-CoA dehydrogenase (EC 1.3.8.4); short-chain acyl-CoA dehydrogenase (EC 1.3.8.1). Genes: IVD (A0A8C9J7Z3)
  3-methylbutanoyl-CoA + oxidized [electron-transfer flavoprotein] + H(+) = 3-methylbut-2-enoyl-CoA + reduced [electron-transfer flavoprotein] [RHEA:12276]
  hexanoyl-CoA + oxidized [electron-transfer flavoprotein] + H(+) = (2E)-hexenoyl-CoA + reduced [electron-transfer flavoprotein] [RHEA:43464]
  butanoyl-CoA + oxidized [electron-transfer flavoprotein] + H(+) = (2E)-butenoyl-CoA + reduced [electron-transfer flavoprotein] [RHEA:24004]
  pentanoyl-CoA + oxidized [electron-transfer flavoprotein] + H(+) = (2E)-pentenoyl-CoA + reduced [electron-transfer flavoprotein] [RHEA:43456]
Step 2 of 3: methylcrotonoyl-CoA carboxylase (EC 6.4.1.4). Genes: ENSPTIG00000005536.1 (A0A8C9J6R0)
  3-methylbut-2-enoyl-CoA + hydrogencarbonate + ATP = 3-methyl-(2E)-glutaconyl-CoA + ADP + phosphate + H(+) [RHEA:13589]
